A KEGG organism pathway
Organism: Oncorhynchus clarkii lewisi (westslope cutthroat trout) (Eukaryotes > Animals > Fishes > other Teleostei)
Derived from the reference map by orthology, which does not show that the pathway is active here.

Interactions and regulation (reference wiring, genes placed by orthology)
bmp6 group (bmp6, 139367465 [BMP2], 139382682 [BMP2], 139386294 [BMP2], 139407840 [BMP2], 139375108 [BMP4]) activates bmpr1ba group (bmpr1ba, 139381928 [BMPR1A], 139410660 [BMPR1A], 139408779 [BMPR1B], 139422871 [BMPR1B], 139373123 [ACVR1], 139380311 [ACVR1], 139397211 [ACVR1], 139412954 [ACVR1]).
bmpr1ba group activates 139419023 [SMAD1]/139419379 [SMAD9] by phosphorylation.
bmpr1ba group binds bmpr2b group (bmpr2b, 139372817 [BMPR2], 139386378 [BMPR2], 139404863 [BMPR2], 139373260 [ACVR2A], 139380916 [ACVR2A], 139399688 [ACVR2A], 139413085 [ACVR2A]) and neo1a.
139369933 [INHBB] activates bmpr1ba group.
The complex of 139391756 [SMAD4] + 139419023 [SMAD1]/139419379 [SMAD9] induces expression of hamp.
The complex of Fe3+ + tfa activates 139420274 [TFRC].
139420274 [TFRC] activates tfr2.
Fe3+ binds tfa.
139409158 [RGMA] binds bmpr1ba group.
139419023 [SMAD1]/139419379 [SMAD9] activates 139391756 [SMAD4].
139401812 [GREM]/139418232 [GREM] inhibits amh group (bmp6, amh, 139367465 [BMP2], 139382682 [BMP2], 139386294 [BMP2], 139407840 [BMP2], 139375108 [BMP4], 139417224 [BMP7], 139373417 [BMP8], 139369710 [GDF5], 139375113 [GDF7]).
amh group activates 139372817 [BMPR2] group (bmpr2b, 139372817 [BMPR2], 139386378 [BMPR2], 139404863 [BMPR2]).
chrd inhibits amh group.
139367465 [BMP2] group (139367465 [BMP2], 139382682 [BMP2], 139386294 [BMP2], 139407840 [BMP2], 139375108 [BMP4]) activates bmpr1ba group.
139375711 [NOG]/139424012 [NOG] inhibits amh group.
The complex of 139391756 [SMAD4] + 139419023 [SMAD1]/139419379 [SMAD9] induces expression of id2a/139369872 [ID1]/139378661 [ID4].
139389479 [ERK] group (139389479 [ERK], 139406861 [ERK], 139410546 [ERK], 139420976 [ERK]) inhibits 139419023 [SMAD1]/139419379 [SMAD9] and 139390161 [SMAD2]/139411737 [SMAD3].
139390161 [SMAD2]/139411737 [SMAD3] activates 139391756 [SMAD4].
lemd3/139379614 [LEMD3]/139392985 [LEMD3] inhibits 139419023 [SMAD1]/139419379 [SMAD9] and 139390161 [SMAD2]/139411737 [SMAD3].
139378434 [DCN]/139392851 [DCN] inhibits tgfb1a/139367302 [TGFB2]/139395028 [TGFB2].
tgfb1a/139367302 [TGFB2]/139395028 [TGFB2] activates tgfbr2l group (tgfbr2l, 139373334 [TGFBR2], 139380809 [TGFBR2], 139392251 [TGFBR2], 139393727 [TGFBR2], 139395779 [TGFBR2], 139419458 [TGFBR2]).
tgfbr2l group activates ppp2cb group (ppp2cb, 139366542 [PPP2C], 139388124 [PPP2C], 139391195 [PPP2C], 139411267 [PPP2C], 139418041 [PPP2C], 139420783 [PPP2C]).
ppp2cb group activates 139374902 [RPS6KB] group (139374902 [RPS6KB], 139382462 [RPS6KB], 139386411 [RPS6KB], 139418259 [RPS6KB], 139418815 [RPS6KB], 139423102 [RPS6KB]) by dephosphorylation.
139392988 [IFNG] indirectly activates smad6b/139411738 [SMAD6]/139422709 [SMAD7].
smad6b/139411738 [SMAD6]/139422709 [SMAD7] inhibits 139390161 [SMAD2]/139411737 [SMAD3] and 139419023 [SMAD1]/139419379 [SMAD9].
smad6b/139411738 [SMAD6]/139422709 [SMAD7] binds 139364926 [SMURF] group (139364926 [SMURF], 139370469 [SMURF], 139421413 [SMURF], 139421689 [SMURF], 139421702 [SMURF], 139424675 [SMURF]).
139364926 [SMURF] group inhibits the complex of tgfbr2l group + 139367077 [TGFBR1] group (139367077 [TGFBR1], 139376112 [TGFBR1], 139386635 [TGFBR1], 139420144 [TGFBR1]).
139403948 [TNF] indirectly activates smad6b/139411738 [SMAD6]/139422709 [SMAD7].
139367077 [TGFBR1] group activates 139390161 [SMAD2]/139411737 [SMAD3] by phosphorylation.
139397178 [MADHIP] dissociates from 139390161 [SMAD2]/139411737 [SMAD3].
The complex of 139391756 [SMAD4] + 139390161 [SMAD2]/139411737 [SMAD3] activates the complex of 139412724 [TFDP1] + e2f5 + rbl1.
The complex of 139418040 [SKP1]/139420785 [SKP1] + 139376106 [CUL1]/139387579 [CUL1]/139420308 [CUL1] + 139364790 [RBX1]/139422236 [RBX1] inhibits 139390161 [SMAD2]/139411737 [SMAD3].
The complex of 139418248 [NCOR1] + 139373862 [HDAC1_2] group (139373862 [HDAC1_2], 139375309 [HDAC1_2], 139384048 [HDAC1_2], 139391852 [HDAC1_2], 139407765 [HDAC1_2]) inhibits 139391756 [SMAD4].
139420765 [LRRC32] activates tgfb1a/139367302 [TGFB2]/139395028 [TGFB2] by binding.
The complex of sp1 + crebbpa group (crebbpa, 139364784 [EP300], 139376694 [EP300], 139381184 [EP300], 139402041 [EP300], 139402046 [EP300], 139402052 [EP300], 139421312 [EP300]) induces expression of cdkn2.
lft1 inhibits tgfb1a/139367302 [TGFB2]/139395028 [TGFB2] and ndr1/139388651 [NODAL].
ndr1/139388651 [NODAL] activates 139373260 [ACVR2A] group (139373260 [ACVR2A], 139380916 [ACVR2A], 139399688 [ACVR2A], 139413085 [ACVR2A], 139367025 [ACVR2B], 139386826 [ACVR2B], 139420200 [ACVR2B]).
139369933 [INHBB] activates 139373260 [ACVR2A] group.
139369933 [INHBB] inhibits tgfb1a/139367302 [TGFB2]/139395028 [TGFB2] and ndr1/139388651 [NODAL].
139373123 [ACVR1] group (139373123 [ACVR1], 139380311 [ACVR1], 139397211 [ACVR1], 139412954 [ACVR1], 139368413 [ACVR1B], 139371078 [ACVR1B], 139413527 [ACVR1B], 139416830 [ACVR1B]) activates 139390161 [SMAD2]/139411737 [SMAD3] by phosphorylation.
139368413 [ACVR1B] group (139368413 [ACVR1B], 139371078 [ACVR1B], 139413527 [ACVR1B], 139416830 [ACVR1B], 139380313 [ACVR1C], 139397182 [ACVR1C]) activates 139390161 [SMAD2]/139411737 [SMAD3] by phosphorylation.

Genes
139418040: S-phase kinase-associated protein 1 [K03094]
139420785: S-phase kinase-associated protein 1 [K03094]
139403948: tumor necrosis factor-like [K03156]
139376106: cullin 1 [K03347]
139387579: cullin 1 [K03347]
139420308: cullin 1 [K03347]
139364790: E3 ubiquitin-protein ligase RBX1 [K03868; EC 2.3.2.32]
139422236: E3 ubiquitin-protein ligase RBX1 [K03868; EC 2.3.2.32]
139389479: mitogen-activated protein kinase 1-like [K04371; EC 2.7.11.24]
139406861: mitogen-activated protein kinase 1-like [K04371; EC 2.7.11.24]
139410546: mitogen-activated protein kinase 1 [K04371; EC 2.7.11.24]
139420976: mitogen-activated protein kinase 1-like [K04371; EC 2.7.11.24]
139366542: serine/threonine-protein phosphatase 2A catalytic subunit alpha isoform-like [K04382; EC 3.1.3.16]
139388124: serine/threonine-protein phosphatase 2A catalytic subunit beta isoform [K04382; EC 3.1.3.16]
139391195: serine/threonine-protein phosphatase 2A catalytic subunit alpha isoform-like [K04382; EC 3.1.3.16]
ppp2cb (139408335): serine/threonine-protein phosphatase 2A catalytic subunit beta isoform [K04382; EC 3.1.3.16]
139411267: serine/threonine-protein phosphatase 2A catalytic subunit beta isoform-like [K04382; EC 3.1.3.16]
139418041: serine/threonine-protein phosphatase 2A catalytic subunit alpha isoform-like isoform X1 [K04382; EC 3.1.3.16]
139420783: serine/threonine-protein phosphatase 2A catalytic subunit alpha isoform-like [K04382; EC 3.1.3.16]
139373334: TGF-beta receptor type-2-like [K04388; EC 2.7.11.30]
139380809: TGF-beta receptor type-2-like [K04388; EC 2.7.11.30]
139392251: TGF-beta receptor type-2-like isoform X1 [K04388; EC 2.7.11.30]
139393727: TGF-beta receptor type-2-like [K04388; EC 2.7.11.30]
139395779: TGF-beta receptor type-2-like [K04388; EC 2.7.11.30]
tgfbr2l (139401476): TGF-beta receptor type-2 [K04388; EC 2.7.11.30]
139419458: TGF-beta receptor type-2-like isoform X1 [K04388; EC 2.7.11.30]
139364784: histone acetyltransferase p300-like isoform X1 [K04498; EC 2.3.1.48]
139376694: histone acetyltransferase p300-like isoform X1 [K04498; EC 2.3.1.48]
139381184: histone acetyltransferase p300-like [K04498; EC 2.3.1.48]
139402041: CREB-binding protein-like [K04498; EC 2.3.1.48]
139402046: CREB-binding protein-like [K04498; EC 2.3.1.48]
139402052: CREB-binding protein-like [K04498; EC 2.3.1.48]
139421312: histone acetyltransferase p300-like isoform X1 [K04498; EC 2.3.1.48]
crebbpa (139424428): CREB-binding protein [K04498; EC 2.3.1.48]
139390161: mothers against decapentaplegic homolog 2-like isoform X1 [K04500]
139391756: mothers against decapentaplegic homolog 4-like isoform X1 [K04501]
139376188: rho-associated protein kinase 1-like isoform X1 [K04514; EC 2.7.11.39]
139386488: rho-associated protein kinase 1-like isoform X1 [K04514; EC 2.7.11.39]
139418248: nuclear receptor corepressor 1-like isoform X1 [K04650]
chrd (139385691): chordin-like [K04657]
139375711: noggin-3-like [K04658]
139424012: noggin-3-like [K04658]
139378434: decorin [K04660]
139392851: decorin [K04660]
139375108: bone morphogenetic protein 4-like [K04662]
139369710: growth/differentiation factor 5-like [K04664]
amh (139409176): anti-mullerian hormone [K04665]
139388651: nodal homolog 2-A-like [K04666]
ndr1 (139409932): nodal-related 1 [K04666]
lft1 (139415655): lefty1 [K04668]
139373260: activin receptor type-2A isoform X1 [K04670; EC 2.7.11.30]
139380916: activin receptor type-2A-like isoform X1 [K04670; EC 2.7.11.30]
139399688: activin receptor type-2A-like isoform X1 [K04670; EC 2.7.11.30]
139413085: activin receptor type-2A-like isoform X1 [K04670; EC 2.7.11.30]
139372817: bone morphogenetic protein receptor type-2-like [K04671; EC 2.7.11.30]
bmpr2b (139380998): bone morphogenetic protein receptor type-2 isoform X1 [K04671; EC 2.7.11.30]
139386378: bone morphogenetic protein receptor type-2-like [K04671; EC 2.7.11.30]
139404863: bone morphogenetic protein receptor type-2-like [K04671; EC 2.7.11.30]
139381928: bone morphogenetic protein receptor type-1A-like isoform X1 [K04673; EC 2.7.11.30]
139410660: bone morphogenetic protein receptor type-1A-like isoform X1 [K04673; EC 2.7.11.30]
139367077: TGF-beta receptor type-1-like isoform X1 [K04674; EC 2.7.11.30]
139376112: TGF-beta receptor type-1-like [K04674; EC 2.7.11.30]
139386635: TGF-beta receptor type-1-like [K04674; EC 2.7.11.30]
139420144: TGF-beta receptor type-1-like [K04674; EC 2.7.11.30]
139373123: activin receptor type-1-like [K04675; EC 2.7.11.30]
139380311: activin receptor type-1-like isoform X1 [K04675; EC 2.7.11.30]
139397211: activin receptor type-1-like [K04675; EC 2.7.11.30]
139412954: activin receptor type-1-like [K04675; EC 2.7.11.30]
139419023: mothers against decapentaplegic homolog 1 isoform X1 [K04676]
smad6b (139406295): mothers against decapentaplegic homolog 6b isoform X1 [K04677]
139411738: mothers against decapentaplegic homolog 6-like isoform X1 [K04677]
139364926: E3 ubiquitin-protein ligase SMURF2-like [K04678; EC 2.3.2.26]
139370469: E3 ubiquitin-protein ligase SMURF2-like isoform X1 [K04678; EC 2.3.2.26]
139421413: E3 ubiquitin-protein ligase SMURF2 isoform X1 [K04678; EC 2.3.2.26]
139421689: E3 ubiquitin-protein ligase SMURF1-like isoform X1 [K04678; EC 2.3.2.26]
139421702: E3 ubiquitin-protein ligase SMURF1-like isoform X1 [K04678; EC 2.3.2.26]
139424675: E3 ubiquitin-protein ligase SMURF2-like isoform X1 [K04678; EC 2.3.2.26]
139397178: zinc finger FYVE domain-containing protein 9-like [K04679]
139369872: DNA-binding protein inhibitor ID-1-like [K04680]
rbl1 (139370693): retinoblastoma-like protein 1 [K04681]
e2f5 (139387015): transcription factor E2F5 [K04682]
139412724: transcription factor Dp-1-like [K04683]
sp1 (139371433): transcription factor Sp1 [K04684]
cdkn2 (139370716): cyclin-dependent kinase inhibitor 2B [K04685]
139392988: interferon gamma 1-like [K04687]
139374902: ribosomal protein S6 kinase beta-2-like [K04688; EC 2.7.11.1]
139382462: ribosomal protein S6 kinase beta-1-like isoform X1 [K04688; EC 2.7.11.1]
139386411: ribosomal protein S6 kinase beta-1 isoform X1 [K04688; EC 2.7.11.1]
139418259: ribosomal protein S6 kinase beta-1-like [K04688; EC 2.7.11.1]
139418815: ribosomal protein S6 kinase beta-2-like isoform X1 [K04688; EC 2.7.11.1]
139423102: ribosomal protein S6 kinase beta-1-like [K04688; EC 2.7.11.1]
139373862: probable histone deacetylase 1-B [K06067; EC 3.5.1.98]
139375309: probable histone deacetylase 1-B [K06067; EC 3.5.1.98]
139384048: histone deacetylase 1 [K06067; EC 3.5.1.98]
139391852: probable histone deacetylase 1-B [K06067; EC 3.5.1.98]
139407765: histone deacetylase 2 [K06067; EC 3.5.1.98]
139420274: transferrin receptor protein 1-like [K06503]
neo1a (139384372): neogenin 1a isoform X1 [K06766]
139403843: fibrillin 1 [K06825]
139403872: fibrillin 1 [K06825]
tgfb1a (139382739): transforming growth factor, beta 1a [K13375]
139367302: transforming growth factor beta-2 proprotein-like isoform X1 [K13376]
139395028: transforming growth factor beta-2 proprotein-like isoform X1 [K13376]
139368413: activin receptor type-1B-like isoform X1 [K13567; EC 2.7.11.30]
139371078: activin receptor type-1B-like [K13567; EC 2.7.11.30]
139413527: activin receptor type-1B-like [K13567; EC 2.7.11.30]
139416830: activin receptor type-1B-like [K13567; EC 2.7.11.30]
139380313: activin receptor type-1C-like [K13568; EC 2.7.11.30]
139397182: activin receptor type-1C-like isoform X1 [K13568; EC 2.7.11.30]
139408779: bone morphogenetic protein receptor type-1B-like [K13578; EC 2.7.11.30]
bmpr1ba (139410602): bone morphogenetic protein receptor type-1B isoform X1 [K13578; EC 2.7.11.30]
139422871: bone morphogenetic protein receptor type-1B-like [K13578; EC 2.7.11.30]
139367025: activin receptor type-2B-like [K13596; EC 2.7.11.30]
139386826: activin receptor type-2B-like [K13596; EC 2.7.11.30]
139420200: activin receptor type-2B [K13596; EC 2.7.11.30]
tfa (139376013): transferrin [K14736]
bmp6 (139367046): bone morphogenetic protein 6 [K16620]
139417224: bone morphogenetic protein 7-like [K16621]
139373417: bone morphogenetic protein 8B-like isoform X1 [K16622]
139419379: mothers against decapentaplegic homolog 9-like isoform X1 [K16791]
139375245: thrombospondin 1 [K16857]
139384062: thrombospondin 1 [K16857]
139407397: thrombospondin 1 [K16857]
139414907: thrombospondin 1 [K16857]
id2a (139383988): DNA-binding protein inhibitor ID-2a [K17693]
139378661: DNA-binding protein inhibitor ID-4-like [K17695]
139379614: inner nuclear membrane protein Man1-like [K19410]
139392985: inner nuclear membrane protein Man1-like [K19410]
lemd3 (139393115): inner nuclear membrane protein Man1 [K19410]
139422709: mothers against decapentaplegic homolog 7-like [K19631]
139375113: growth/differentiation factor 6-A-like [K20013]
139367465: bone morphogenetic protein 2-like [K21283]
139382682: bone morphogenetic protein 2-like [K21283]
139386294: bone morphogenetic protein 2-like [K21283]
139407840: bone morphogenetic protein 2b [K21283]
139369933: inhibin beta B chain [K22687]
139409158: repulsive guidance molecule A-like [K23096]
hamp (139366268): hepcidin-like [K23106]
139401812: gremlin-2-like [K23318]
139418232: gremlin-2-like [K23318]
139411737: mothers against decapentaplegic homolog 3 [K23605]
tfr2 (139379147): transferrin receptor protein 2 [K23910]
139420765: transforming growth factor beta activator LRRC32-like [K26316]

Name of this pathway: TGF-beta signaling pathway - Oncorhynchus clarkii lewisi (westslope cutthroat trout)
KEGG pathway ocla04350
Class: Environmental Information Processing > Signal transduction
